MapMan bin: Lipid metabolism > fatty acid biosynthesis > fatty acid desaturation
Species: Coffea canephora
Database: MapMan bin assignment (PLAZA 5.0)
Identifier: 5.1.7
Parent bin: Lipid metabolism > fatty acid biosynthesis
Child terms with annotated genes: Lipid metabolism > fatty acid biosynthesis > fatty acid desaturation > electron supply (7); Lipid metabolism > fatty acid biosynthesis > fatty acid desaturation > delta-9 stearoyl-ACP desaturase (4); Lipid metabolism > fatty acid biosynthesis > fatty acid desaturation > delta-12/delta-15 fatty acid desaturase (FAD2/3/6-8) (11); Lipid metabolism > fatty acid biosynthesis > fatty acid desaturation > trans-delta-3-hexadecenoic acid phosphatidylglycerol desaturase (FAD4) (1); Lipid metabolism > fatty acid biosynthesis > fatty acid desaturation > delta-7/delta-9 fatty acid desaturase (FAD5/ADS) (1)

Lipid metabolism > fatty acid biosynthesis > fatty acid desaturation > electron supply (7):
Cc11_g11790 Cc03_g07720 Cc06_g21550 Cc02_g01060 Cc00_g19700 Cc02_g39770 Cc01_g17010

Lipid metabolism > fatty acid biosynthesis > fatty acid desaturation > delta-9 stearoyl-ACP desaturase (4):
Cc10_g12850, Cc03_g14350, Cc09_g04120, Cc03_g14260

Lipid metabolism > fatty acid biosynthesis > fatty acid desaturation > delta-12/delta-15 fatty acid desaturase (FAD2/3/6-8) (11):
Cc00_g33930 Cc00_g34300 Cc01_g03650 Cc01_g03680 Cc01_g05140 Cc01_g05170 Cc01_g05180 Cc01_g14330 Cc02_g06400 Cc06_g15100 Cc06_g15960

Lipid metabolism > fatty acid biosynthesis > fatty acid desaturation > trans-delta-3-hexadecenoic acid phosphatidylglycerol desaturase (FAD4) (1):
Cc05_g13590

Lipid metabolism > fatty acid biosynthesis > fatty acid desaturation > delta-7/delta-9 fatty acid desaturase (FAD5/ADS) (1):
Cc04_g04380
